2-dehydro-3-deoxy-D-gluconate degradation in Brenneria roseae subsp. americana

Class: Carbohydrate acid metabolism. Proteins placed by automatic annotation (unreviewed entries).

Sub-pathway: D-glyceraldehyde 3-phosphate and pyruvate from 2-dehydro-3-deoxy-D-gluconate
Step 2 of 2: 2-dehydro-3-deoxy-phosphogluconate aldolase (EC 4.1.2.14); 2-dehydro-3-deoxy-phosphogluconate/2-dehydro-3-deoxy-6-phosphogalactonate aldolase (EC 4.1.2.55). Genes: B4923_13705 (A0A2U1TPQ4)
  2-dehydro-3-deoxy-6-phospho-D-gluconate = D-glyceraldehyde 3-phosphate + pyruvate [RHEA:17089]
